Gamma-glutamyl cycle

Organism: Eragrostis curvula
Source: Plant Reactome R-ECU-1119342

Inferred computationally, by protein orthology, from the curated rice pathway; names of forms and residue numbers follow that pathway's proteins.

Part of: Cofactor biosyntheses

Steps in order:

(1) 5-oxoprolinase (ATP-hydrolysing)
Inputs: OPRO + H2O + ATP
Outputs: L-Glu + Pi + ADP
Compartment: cytosol
Catalyst: EJB05_23683, 5-oxoprolinase (ATP-hydrolyzing) activity (EC 3.5.2.9)
Where:
  OPRO = 5-oxo-L-prolinate
  L-Glu = L-glutamate(1-)
Followed by: step 2

(2) Glutamate--cysteine ligase
Inputs: L-Cys + L-Glu + ATP
Outputs: gGluCys + Pi + ADP
Compartment: cytosol
Catalyst: Homologues of glutamate--cysteine ligase (LOC_OS05G03820.1), glutamate-cysteine ligase activity (EC 6.3.2.2)
Where:
  L-Cys = L-cysteine zwitterion
  gGluCys = L-gamma-glutamyl-L-cysteinate(1-)
  Homologues of glutamate--cysteine ligase (LOC_OS05G03820.1) = any of EJB05_34128, EJB05_34121
Followed by: step 3

(3) glutathione synthetase
Inputs: gGluCys + ATP + Gly
Outputs: GSH + Pi + ADP
Compartment: cytosol
Catalyst: Glutathione synthase., glutathione synthase activity (EC 6.3.2.3)
Where:
  Gly = glycine zwitterion
  GSH = glutathionate(1-)
  Glutathione synthase. = any of EJB05_01339, Homologues of glutathione synthetase (LOC_OS11G42350.1), Homologues of glutathione synthetase (LOC_OS12G16200.1)
  Homologues of glutathione synthetase (LOC_OS11G42350.1) = any of EJB05_26296, EJB05_26330
  Homologues of glutathione synthetase (LOC_OS12G16200.1) = any of EJB05_03222, EJB05_03220

Members (8): EJB05_01339, EJB05_03220, EJB05_03222, EJB05_23683, EJB05_26296, EJB05_26330, EJB05_34121, EJB05_34128